EMBL GEMs Microbacterium maritypicum MF109: Lipopolysaccharide Biosynthesis / Recycling
Organism: Microbacterium maritypicum MF109
4 reactions.
The model file names no subsystems; reactions are grouped by the subsystem or pathway that their identifiers have in BiGG, VMH, KEGG or MetaCyc, so a group may be only a fragment of its pathway.

reaction | equation | compartment | EC | gene rule | PMID
Galactosyltransferase LPS O antigen biosynthesis | Undecaprenyl phosphate + UDPgalactose -> UMP + Undecaprenyl-diphosphate-galactose | cytosol | - | - | -
Rhamnosyl transferase LPS O antigen biosynthesis | DTDP-L-rhamnose + Undecaprenyl-diphosphate-galactose -> DTDP + H+ + Undecaprenyl-diphosphate-galactose-rhamnose | cytosol | - | - | -
Mannosyl transferase LPS O antigen biosynthesis | GDP-D-mannose + Undecaprenyl-diphosphate-galactose-rhamnose -> GDP + H+ + Undecaprenyl-diphosphate-galactose-rhamnose-mannose | cytosol | - | - | -
Abequosyl transferase LPS O antigen biosynthesis | Undecaprenyl-diphosphate-galactose-rhamnose-mannose + CDP-abequose -> CDP + H+ + Undecaprenyl diphosphate galactose-rhamnose-mannose-abequose | cytosol | - | - | -